Erythritol degradation in Sphingomonas crocodyli

Class: Carbohydrate metabolism. Proteins placed by automatic annotation (unreviewed entries).

Member: L-erythrulose-1-phosphate isomerase (EC 5.3.1.33). Genes: tpiA (EOD43_13495, A0A437MAW8)
  L-erythrulose 1-phosphate = D-erythrulose 4-phosphate [RHEA:49588]
